MapMan bin: RNA processing > organelle machinery > RNA modification > C-to-U RNA editing > PPR-type RNA editing factor activities > RNA editing factor (MEF14)
Species: Durio zibethinus
Database: MapMan bin assignment (PLAZA 5.0)
Identifier: 16.11.3.3.4.12
Parent bin: RNA processing > organelle machinery > RNA modification > C-to-U RNA editing > PPR-type RNA editing factor activities

Genes assigned to this bin (3):
- Duzib147G0684
- Duzib187G0698
- Duzib264G0870
